Organism: Eutrema salsugineum. PlantSEED functional roles with their genes and reactions; genes were assigned by protein similarity to curated Arabidopsis enzymes.

UDP-glucose dehydrogenase (EC 1.1.1.22)
  genes: Thhalv10010007m, Thhalv10013414m, Thhalv10004110m, Thhalv10027800m
  H2O + 2 NAD + UDP-glucose <=> 2 NADH + 3 H+ + UDPglucuronate
UDP-glucose 4-epimerase (EC 5.1.3.2)
  genes: Thhalv10008065m, Thhalv10023559m, Thhalv10025610m, Thhalv10023564m, Thhalv10028777m
  UDP-glucose <=> UDP-galactose
Hexokinase (EC 2.7.1.1)
  genes: Thhalv10020562m, Thhalv10011415m, Thhalv10001968m
  ATP + beta-D-Glucose <=> ADP + H+ + beta-D-Glucose 6-phosphate
  ATP + MANNOSE <=> ADP + H+ + D-mannose-6-phosphate
  ATP + alpha-D-Galactose <=> ADP + H+ + D-Galactose 1-phosphate
  ATP + alpha-D-Glucose <=> ADP + H+ + alpha-D-Glucose 6-phosphate
  ATP + beta-D-Fructose <=> ADP + H+ + beta-D-Fructose 6-phosphate
Aldose 1-epimerase (EC 5.1.3.3)
  genes: Thhalv10010502m, Thhalv10013324m, Thhalv10021070m
  beta D-Galactose <=> alpha-D-Galactose
Galactokinase (EC 2.7.1.6)
  genes: Thhalv10020583m
  ATP + alpha-D-Galactose <=> ADP + H+ + D-Galactose 1-phosphate
UTP--glucose-1-phosphate uridylyltransferase (EC 2.7.7.9)
  genes: Thhalv10020665m, Thhalv10013449m
  UTP + H+ + Glucose-1-phosphate <=> PPi + UDP-glucose
Sucrose synthase (EC 2.4.1.13)
  genes: Thhalv10012719m, Thhalv10018094m, Thhalv10003667m, Thhalv10027639m, Thhalv10028435m
  UDP-glucose + beta-D-Fructose <=> UDP + H+ + Sucrose

PlantSEED subsystem: Galactose degradation.
Class: Carbohydrates
MetaCyc pathways covered: D-galactose detoxification; D-galactose degradation I (Leloir pathway)